16S rRNA modification in Scandinavium goeteborgense CCUG 66741

Genome GCF_003935895.2 (Gammaproteobacteria); 12 of 16 orthologous groups present.

- RsmA, 16S rRNA A1518 and A1519 N6-dimethyltransferase RsmA/KsgA/DIM1 (COG0030; EC 2.1.1.182): A8O29_RS19340 (WP_125354612.1, 273 aa)
- RsmB, 16S rRNA C967 or C1407 C5-methylase, RsmB/RsmF family (COG0144; EC 2.1.1.176): A8O29_RS02695 (WP_125354996.1, 429 aa), A8O29_RS09330 (WP_246316668.1, 463 aa)
- RsmC, 16S rRNA G1207 or 23S rRNA G1835 methylase RsmC/RlmG (COG2813; EC 2.1.1.172;EC 2.1.1.174): A8O29_RS03645 (WP_125355287.1, 378 aa), A8O29_RS19700 (WP_125354041.1, 342 aa)
- RsmD, 16S rRNA G966 N2-methylase RsmD (COG0742; EC 2.1.1.171): A8O29_RS01920 (WP_133461499.1, 198 aa)
- RsmE, 16S rRNA U1498 N3-methylase RsmE (COG1385; EC 2.1.1.193): A8O29_RS04315 (WP_110511947.1, 243 aa)
- RsmG, 16S rRNA G527 N7-methylase RsmG (COG0357; EC 2.1.1.170): A8O29_RS22435 (WP_125353621.1, 207 aa)
- RmsH, 16S rRNA C1402 N4-methylase RsmH (COG0275; EC 2.1.1.199): A8O29_RS19195 (WP_125354594.1, 313 aa)
- RsmI, 16S rRNA C1402 (ribose-2'-O) methylase RsmI (COG0313; EC 2.1.1.198): A8O29_RS03395 (WP_110510532.1, 288 aa)
- RimM, 16S rRNA maturation factor RimM (COG0806): A8O29_RS05810 (WP_125352744.1, 182 aa)
- RsuA, 16S rRNA U516 or 23S rRNA U2605 pseudouridylate synthase RsuA (COG1187; EC 5.4.99.19): A8O29_RS07395 (WP_125353638.1, 235 aa), A8O29_RS13400 (WP_110507924.1, 301 aa), A8O29_RS14015 (WP_125353690.1, 218 aa), A8O29_RS21220 (WP_110511073.1, 293 aa)
- YbeY, 16S rRNA maturation RNase YbeY (COG0319): A8O29_RS16280 (WP_125355274.1, 155 aa)
- RlmE, 16S rRNA U1369 methylase RlmE/FtsJ (COG0293): A8O29_RS03210 (WP_110510564.1, 209 aa)
Not found in this genome: IMP4 (COG2136), Nop10 (COG2260), Tsr3 (COG2042), GAR1 (COG3277)
